Carbohydrate-active enzymes of one genome, by CAZy family (locus or protein name [GenBank protein]).
Glycoside Hydrolases (GH) in 15 proteins; GlycosylTransferases (GT) in 39 proteins; Carbohydrate Esterases (CE) in 3 proteins; Carbohydrate-Binding Modules (CBM) in 5 proteins

GH3 (1): FYB58_13125 (NagZ) [QGB11706.1]
GH23 (2): FYB58_01045 [QGB09570.1]; FYB58_05890 [QGB10436.1]
GH23+CBM50+CBM50 (1): FYB58_19555 [QGB12857.1]
GH31 (1): FYB58_18955 [QGB12753.1]
GH73 (1): FYB58_14505 (FlgJ) [QGB11944.1]
GH77 (1): FYB58_07330 (MalQ) [QGB10689.1]
GH102 (1): FYB58_21125 [QGB13147.1]
GH103 (2): FYB58_16165 [QGB12232.1]; FYB58_15870 (MltB) [QGB12181.1]
GHnc (3): FYB58_09895 [QGB11125.1]; FYB58_20575 [QGB13047.1]; FYB58_14180 (MltG) [QGB11886.1]
GT1 (1): FYB58_02465 [QGB09833.1]
GT2 (5): FYB58_10300 (PgaC) [QGB11194.1]; FYB58_06995 [QGB10629.1]; FYB58_13420 [QGB11754.1]; FYB58_18285 [QGB12631.1]; FYB58_19490 [QGB12845.1]
GT4 (16): FYB58_13430 [QGB11756.1]; FYB58_01005 [QGB09563.1]; FYB58_04065 [QGB10115.1]; FYB58_04060 [QGB10114.1]; FYB58_00705 [QGB09508.1]; FYB58_04045 [QGB10111.1]; FYB58_00750 [QGB13407.1]; FYB58_00465 [QGB09462.1]; FYB58_13400 [QGB11750.1]; FYB58_00785 [QGB09522.1]; FYB58_04055 [QGB10113.1]; FYB58_01110 [QGB09583.1]; FYB58_07015 [QGB10633.1]; FYB58_21495 [QGB13215.1]; FYB58_13415 [QGB11753.1]; FYB58_00770 [QGB09519.1]
GT5 (1): FYB58_07370 (GlgA) [QGB10691.1]
GT9 (2): FYB58_00810 (WaaC) [QGB09527.1]; FYB58_13385 [QGB11747.1]
GT19 (1): FYB58_14270 (LpxB) [QGB11901.1]
GT28 (1): FYB58_19085 (MurG) [QGB12778.1]
GT30 (1): FYB58_00815 [QGB09528.1]
GT51 (4): FYB58_20005 (MtgA) [QGB12940.1]; FYB58_00380 [QGB09446.1]; FYB58_08960 (PbpC) [QGB10959.1]; FYB58_13815 [QGB11825.1]
GT104 (1): FYB58_09915 (EarP) [QGB11129.1]
GT119 (2): FYB58_19090 (FtsW) [QGB12779.1]; FYB58_20640 (RodA) [QGB13059.1]
GT121 (1): FYB58_17665 [QGB12514.1]
GTnc (3): FYB58_17670 [QGB12515.1]; FYB58_00680 [QGB09503.1]; FYB58_00745 [QGB09515.1]
CE4 (1): FYB58_03515 [QGB10017.1]
CE4+GH153 (1): FYB58_10295 (PgaB) [QGB11193.1]
CE11 (1): FYB58_19055 [QGB12772.1]
CBM48+GH13 (1): FYB58_07355 (GlgB) [QGB10690.1]
CBM50 (3): FYB58_06565 [QGB10557.1]; FYB58_00115 [QGB09395.1]; FYB58_02575 (LysM) [QGB09850.1]

This is Bordetella parapertussis J711.